Organism: Chelonobacter oris. Proteins placed by automatic annotation (unreviewed entries).

Sub-pathway: precorrin-2 from uroporphyrinogen III
Step 1 of 1: uroporphyrinogen-III C-methyltransferase (EC 2.1.1.107); precorrin-2 dehydrogenase (EC 1.3.1.76); sirohydrochlorin ferrochelatase (EC 4.99.1.4). Genes: cysG (OA57_01925, A0A0A3ANN2)
  uroporphyrinogen III + 2 S-adenosyl-L-methionine = precorrin-2 + 2 S-adenosyl-L-homocysteine + H(+) [RHEA:32459]
  precorrin-2 + NAD(+) = sirohydrochlorin + NADH + 2 H(+) [RHEA:15613]
  siroheme + 2 H(+) = sirohydrochlorin + Fe(2+) [RHEA:24360]

Pathway: siroheme biosynthesis (porphyrin-containing compound metabolism) in Chelonobacter oris.
